Organism: Mycobacterium simulans. Proteins placed by automatic annotation (unreviewed entries).

Sub-pathway: L-glutamate 5-semialdehyde from L-glutamate
Step 1 of 2: glutamate 5-kinase (EC 2.7.2.11). Genes: proB (MSIMFB_03731, A0A7Z7IN53)
  L-glutamate + ATP = L-glutamyl 5-phosphate + ADP [RHEA:14877]
Step 2 of 2: glutamate-5-semialdehyde dehydrogenase (EC 1.2.1.41). Genes: proA (MSIMFB_03708, A0A7Z7IMB4)
  L-glutamate 5-semialdehyde + phosphate + NADP(+) = L-glutamyl 5-phosphate + NADPH + H(+) [RHEA:19541]

Sub-pathway: L-proline from L-glutamate 5-semialdehyde
Step 1 of 1: pyrroline-5-carboxylate reductase (EC 1.5.1.2). Genes: proC (MSIMFB_00725, A0A7Z7IIB1)
  L-proline + NAD(+) = (S)-1-pyrroline-5-carboxylate + NADH + 2 H(+) [RHEA:14105]
  L-proline + NADP(+) = (S)-1-pyrroline-5-carboxylate + NADPH + 2 H(+) [RHEA:14109]

Not placed at a step:
Other members. Genes: rocD (MSIMFB_03563, A0A7Z7IPG1)

Pathway: L-proline biosynthesis (amino-acid biosynthesis) in Mycobacterium simulans.
